# Mycolic acid biosynthesis - Streptomyces qinzhouensis
KEGG pathway sqz00074
Organism: Streptomyces qinzhouensis (Prokaryotes > Bacteria > Actinomycetota > Streptomyces)
The steps and any description are KEGG's general ones. This genome's genes are matched to them by orthology.
Class: Metabolism > Lipid metabolism

Mycolic acids are alpha-alkyl, beta-hydroxy long-chain fatty acids, which are essential components of the cell walls of mycobacteria and related bacteria such as Nocardia and Rhodococcus. The structures of mycolic acids are composed of a meromycolic chain and an alpha-branch. Functional groups and carbon chain lengths vary depending on the genus, species and strain levels of bacteria. Corynebacteria also synthesize mycolic acids, called corynomycolic acids, which are shorter and less modified than mycobacterial mycolic acids. In mycobacteria, the biosynthetic pathway starts with de novo synthesis and elongation of fatty acids by FAS I and FAS II, respectively. FAS II products undergo further elongation, desaturation and modification to produce meromycolic acids, while carboxylation of very-long-chain acyl-CoA further elongated by FAS I yields carboxyacyl-CoA (alpha-branch). Mycolic beta-ketoester formed by condensation of the activated meromycolic chain and the carboxylated acyl chain, upon reduction, leads to the mature mycolate, TMM (trehalose monomycolate). Mycolyltransferase (Ag85) then catalyzes the transfer of a mycolate from TMM to the cell wall arabinogalactan and to other TMMs to form mAGP and TDM (trehalose dimycolate), respectively.

Reactions
- Acetyl-CoA => Malonyl-CoA. ATP + Acetyl-CoA + HCO3- <=> ADP + Orthophosphate + Malonyl-CoA (R00742, EC 6.4.1.2). Catalysed by acetyl-CoA/propionyl-CoA/long-chain acyl-CoA carboxylase, biotin carboxylase, biotin carboxyl carrier protein: FQU76_21695.
- Malonyl-CoA + Acyl-carrier protein => Malonyl-[acyl-carrier protein]. Malonyl-CoA + Acyl-carrier protein <=> CoA + Malonyl-[acyl-carrier protein] (R01626, EC 2.3.1.39). Catalysed by [acyl-carrier-protein] S-malonyltransferase: FQU76_00425, FQU76_08735, FQU76_32250, FQU76_33315.
- Long-chain trans-2-enoyl-[acyl-carrier protein] => Long-chain acyl-[acyl-carrier protein]. Long-chain acyl-[acyl-carrier protein] + NAD+ <=> Long-chain trans-2-enoyl-[acyl-carrier protein] + NADH + H+ (R13261, EC 1.3.1.118). Catalysed by meromycolic acid enoyl-[acyl-carrier protein] reductase: fabI (FQU76_05780).
- Very-long-chain trans-2-enoyl-[acyl-carrier protein] => Very-long-chain acyl-[acyl-carrier protein]. Very-long-chain acyl-[acyl-carrier protein] + NAD+ <=> Very-long-chain trans-2-enoyl-[acyl-carrier protein] + NADH + H+ (R13265, EC 1.3.1.118). Catalysed by meromycolic acid enoyl-[acyl-carrier protein] reductase: fabI.
- Ultra-long-chain mono-unsaturated trans-2-enoyl-[acyl-carrier protein] => Ultra-long-chain mono-unsaturated acyl-[acyl-carrier protein]. Ultra-long-chain mono-unsaturated acyl-[acyl-carrier protein] + NAD+ <=> Ultra-long-chain mono-unsaturated trans-2-enoyl-[acyl-carrier protein] + NADH + H+ (R13269, EC 1.3.1.118). Catalysed by meromycolic acid enoyl-[acyl-carrier protein] reductase: fabI.
- Ultra-long-chain di-unsaturated trans-2-enoyl-[acyl-carrier protein] => Ultra-long-chain di-unsaturated acyl-[acyl-carrier protein]. Ultra-long-chain di-unsaturated acyl-[acyl-carrier protein] + NAD+ <=> Ultra-long-chain di-unsaturated trans-2-enoyl-[acyl-carrier protein] + NADH + H+ (R13273, EC 1.3.1.118). Catalysed by meromycolic acid enoyl-[acyl-carrier protein] reductase: fabI.
- Very-long-chain acyl-CoA => Very-long-chain alpha-carboxyacyl-CoA. ATP + Very-long-chain acyl-CoA + HCO3- <=> ADP + Orthophosphate + Very-long-chain alpha-carboxyacyl-CoA (R13256, EC 6.4.1.-). Catalysed by acetyl-CoA/propionyl-CoA/long-chain acyl-CoA carboxylase, biotin carboxylase, biotin carboxyl carrier protein: FQU76_21695; propionyl-CoA/long-chain acyl-CoA carboxylase carboxyl transferase subunit: FQU76_21710; acyl-CoA carboxylase epsilon subunit: FQU76_21705.
- Apo-[acyl-carrier protein] => Acyl-carrier protein. CoA + Apo-[acyl-carrier protein] <=> Adenosine 3',5'-bisphosphate + Acyl-carrier protein (R01625, EC 2.7.8.7). Catalysed by holo-[acyl-carrier protein] synthase: FQU76_20920.

Other genes on the map
- FQU76_08745: acyl carrier protein [K02078]
- FQU76_11650: acyl carrier protein [K02078]
- FQU76_30255: hypothetical protein [K02078]
- FQU76_32115: acyl carrier protein [K02078]
- FQU76_29120: acyl-ACP desaturase [K03921; EC 1.14.19.2, 1.14.19.11, 1.14.19.26]
